galactolipid biosynthesis I

Organism: Zea mays Il14H
Source: MaizeGDB_E2P2_Il14H E2P2 pathway table (computationally predicted pathway/genome database)

Steps:
1. UDP-α-D-galactose + a 1,2-diacyl-sn-glycerol => a 1,2-diacyl-3-O-(β-D-galactopyranosyl)-sn-glycerol + UDP + H+ (EC 2.4.1.46; 2.4.1.46-RXN)
   enzyme: monogalactosyldiacylglycerol synthase, encoded by Zm00028ab035320, Zm00028ab265450, Zm00028ab321650
2. 2 1,2-diacyl-3-O-(β-D-galactopyranosyl)-sn-glycerol => a 1,2-diacyl-sn-glycerol + a 1,2-diacyl-3-O-[β-D-galactosyl-(1→6)-β-D-galactosyl]-sn-glycerol (EC 2.4.1.184; RXN-1226)
   enzyme: galactolipid galactosyltransferase, encoded by Zm00028ab118280
3. a 1,2-diacyl-3-O-(β-D-galactopyranosyl)-sn-glycerol + a 1,2-diacyl-3-O-[β-D-galactosyl-(1→6)-β-D-galactosyl]-sn-glycerol => a trigalactosyldiacylglycerol + a 1,2-diacyl-sn-glycerol (EC 2.4.1.184; RXN-9721)
   no enzyme is linked to this step in the database
4. a 1,2-diacyl-3-O-(β-D-galactopyranosyl)-sn-glycerol + a trigalactosyldiacylglycerol => a tetragalactosyldiacylglycerol + a 1,2-diacyl-sn-glycerol (EC 2.4.1.184; RXN-16635)
   no enzyme is linked to this step in the database
5. UDP-α-D-galactose + a 1,2-diacyl-3-O-(β-D-galactopyranosyl)-sn-glycerol => an α,β-digalactosyldiacylglycerol + UDP + H+ (EC 2.4.1.241; RXN-1225)
   enzyme: digalactosyldiacylglycerol synthase, encoded by Zm00028ab008900, Zm00028ab012210, Zm00028ab084530, Zm00028ab208020, Zm00028ab218860, Zm00028ab250280, Zm00028ab305620
   follows step 1

Genes (11): Zm00028ab035320, Zm00028ab265450, Zm00028ab321650, Zm00028ab118280, Zm00028ab008900, Zm00028ab012210, Zm00028ab084530, Zm00028ab208020, Zm00028ab218860, Zm00028ab250280, Zm00028ab305620

Identifier: PWY-401
Synonyms: galactosylglyceride biosynthesis I; glycosylglyceride biosynthesis
Pathway class: Glycolipid Biosynthesis
Evidence in the reference record: computational

Summary (from the reference record of this pathway):
General Info Phosphoglycerides (phospholipids) are major membrane lipids found in nature which have phosphate as their hydrophilic heads. In contrast, the plant plastid (including chloroplast) membrane only has phosphoglycerides as a minor constituent. Instead, glycosylglycerides (glycolipids) are the main membrane lipids, which have sugars as their hydrophilic heads. There are three important glycosylglycerides: monogalactosyldiacylglycerol (MGDG), digalactosyldiacylglycerol (DGDG), and sulfoquinovosyldiacylglycerol (SQDG, see sulfolipid biosynthesis). Both MGDG and DGDG have galactose as the sugar group and are also known as galactolipids. SQDG has sulfoquinovose as the sugar group and is thus known as sulfolipid. All these glycosylglycerides are synthesized within the chloroplast using diacylglycerol (DAG) as the substrate. In plants, DAG and DAG-derived glycosylglycerides are classified as either prokaryotic or eukaryotic. The prokaryotic pathway uses fatty acids synthesized de novo in plastids. Because of the substrate specificity of plastid acyltransferases, the DAG pool made from the prokaryotic pathway has 16-carbon fatty acids at the sn-2 position of glycerol backbone, and 18-carbon at the sn-1 position. The C18/C16 structure is similar to that of cyanobacteria glycerolipids and is called prokaryotic. In the eukaryotic pathway, fatty acids synthesized in plastids are exported to cytosol, and are used in endoplasmic reticulum for the synthesis of DAG. Because of the substrate specificity of ER isozyme acyltransferases, the DAG pool is highly enriched with 18-carbon fatty acids at sn-1 and sn-2 positions. The C18/C18 structure is only found in eukaryotic lipids, and is thus called eukaryotic. About this pathway In Arabidopsis, MGD1 and DGD1 are responsible for the bulk of MGDG and DGDG biosynthesis, respectively. MGD2, MGD3 and DGD2 are of conditional importance in glycolipid biosynthesis when the plants are under phosphate deprivation. In addition to MGDG and DGDG, under certain circumstances, plants can synthesize higher galactosylated forms of galactoglycerolipids by a galactolipid:galactolipid galactosyltransferase (GGGT). The GGGT activity is not detectable in plants under normal growth conditions. Since GGGT activity also generates a DAG molecule, by providing DAG, it is postulated to be involved in remodeling of MGDG or triacylglycerol biosynthesis in extreme conditions.
